One subsystem of AGORA2 Streptococcus mutans ERR2221288, a genome-scale metabolic model of Streptococcus mutans ERR2221288, version 2.01: 22 reactions and 13 genes.

1. (R)-2,3-Dihydroxy-3-methylpentanoate:NADP+ oxidoreductase, EC 1.1.1.86
   (R)-2,3-Dihydroxy-3-methylpentanoate + Nicotinamide adenine dinucleotide phosphate <=> (R)-3-Hydroxy-3-methyl-2-oxopentanoate + proton + Nicotinamide adenine dinucleotide phosphate - reduced  (cytosol)
   Genes: ERR2221288.contigs.RAST.CDS.957

2. (S)-2-Aceto-2-hydroxybutanoate isomerase, EC 1.1.1.86, 5.4.99.3
   (S)-2-Aceto-2-hydroxybutanoate <=> (R)-3-Hydroxy-3-methyl-2-oxopentanoate  (cytosol)
   Genes: ERR2221288.contigs.RAST.CDS.957

3. acyl-CoA dehydrogenase (Isobutiryl-CoA), EC 1.3.8.1
   2 isobutyryl-CoA(4-) + O2 => 2 2-Methylprop-2-enoyl-CoA + 2 Water  (cytosol)
   Genes: ERR2221288.contigs.RAST.CDS.707

4. dihydroxy-acid dehydratase (2,3-dihydroxy-3-methylbutanoate), EC 4.2.1.9
   (R)-2,3-Dihydroxy-3-methylbutanoate => 3-methyl-2-oxobutanoate + Water  (cytosol)
   Genes: ERR2221288.contigs.RAST.CDS.903

5. 3-methyl-2-oxobutanoate synthase, EC 2.3.3.13, 4.1.3.12
   3-Carboxy-3-hydroxy-4-methylpentanoate + Coenzyme A + proton <=> 3-methyl-2-oxobutanoate + Acetyl-CoA + Water  (cytosol)
   Genes: ERR2221288.contigs.RAST.CDS.1627

6. Valine Transaminase, EC 2.6.1.42, 2.6.1.6
   2-Oxoglutarate + L-valine <=> 3-methyl-2-oxobutanoate + L-glutamate  (cytosol)
   Genes: ERR2221288.contigs.RAST.CDS.1178

7. Isoleucine Transaminase, EC 2.6.1.42
   2-Oxoglutarate + L-isoleucine <=> 3-methyl-2-oxopentanoate + L-glutamate  (cytosol)
   Genes: ERR2221288.contigs.RAST.CDS.1178

8. 2-oxoisovalerate dehydrogenase (acylating; 3-methyl-2-oxopentanoate), EC 1.2.1.25
   3-methyl-2-oxopentanoate + Coenzyme A + Nicotinamide adenine dinucleotide => 2-methylbutanoyl-CoA(4-) + Carbon dioxide + Nicotinamide adenine dinucleotide - reduced  (cytosol)

9. (S)-2-methylbutanoyl-CoA:oxygen 2,3-oxidoreductase, EC 1.3.8.1
   2 2-methylbutanoyl-CoA(4-) + O2 => 2 2-methylcrotonoyl-CoA(4-) + 2 Water  (cytosol)
   Genes: ERR2221288.contigs.RAST.CDS.707

10. Leucine Transaminase, EC 2.6.1.42, 2.6.1.6, 2.6.1.67
   2-Oxoglutarate + L-leucine <=> 4-methyl-2-oxopentanoate + L-glutamate  (cytosol)
   Genes: ERR2221288.contigs.RAST.CDS.1178

11. 2-oxoisovalerate dehydrogenase (acylating; 4-methyl-2-oxopentaoate), EC 1.2.1.25
   4-methyl-2-oxopentanoate + Coenzyme A + Nicotinamide adenine dinucleotide <=> Carbon dioxide + Isovaleryl-CoA + Nicotinamide adenine dinucleotide - reduced  (cytosol)

12. Dihydroxy-acid dehydratase (2,3-dihydroxy-3-methylpentanoate), EC 4.2.1.9
   (R)-2,3-Dihydroxy-3-methylpentanoate => 3-methyl-2-oxopentanoate + Water  (cytosol)
   Genes: ERR2221288.contigs.RAST.CDS.903

13. 3-isopropylmalate dehydrogenase (EC 1.1.1.85)
   3-Carboxy-2-hydroxy-4-methylpentanoate + Nicotinamide adenine dinucleotide <=> 3-Carboxy-4-methyl-2-oxopentanoate + proton + Nicotinamide adenine dinucleotide - reduced  (cytosol)
   Genes: ERR2221288.contigs.RAST.CDS.1628

14. 3-isopropylmalate dehydratase, EC 4.2.1.33
   3-Carboxy-2-hydroxy-4-methylpentanoate <=> 2-Isopropylmaleate + Water  (cytosol)
   Genes: ERR2221288.contigs.RAST.CDS.1630 or ERR2221288.contigs.RAST.CDS.1629 or (ERR2221288.contigs.RAST.CDS.1630 and ERR2221288.contigs.RAST.CDS.1629)

15. 2-isopropylmalate hydratase, EC 4.2.1.33
   2-Isopropylmaleate + Water <=> 3-Carboxy-3-hydroxy-4-methylpentanoate  (cytosol)
   Genes: ERR2221288.contigs.RAST.CDS.1630 or ERR2221288.contigs.RAST.CDS.1629 or (ERR2221288.contigs.RAST.CDS.1630 and ERR2221288.contigs.RAST.CDS.1629)

16. ketol-acid reductoisomerase (2,3-dihydroxy-3-methylbutanoate), EC 1.1.1.86
   (R)-2,3-Dihydroxy-3-methylbutanoate + Nicotinamide adenine dinucleotide phosphate <=> (S)-2-Acetolactate + proton + Nicotinamide adenine dinucleotide phosphate - reduced  (cytosol)
   Genes: ERR2221288.contigs.RAST.CDS.957

17. 2-Acetolactate pyruvate-lyase (carboxylating), EC 2.2.1.6
   (S)-2-Acetolactate + Thiamine diphosphate <=> Hydroxy ethyl Thiamin diphosphate + Pyruvate  (cytosol)
   Genes: (ERR2221288.contigs.RAST.CDS.955 and ERR2221288.contigs.RAST.CDS.956) or ERR2221288.contigs.RAST.CDS.1566

18. (S)-2-Aceto-2-hydroxybutanoate pyruvate-lyase (carboxylating), EC 2.2.1.6
   2-Oxobutanoate + Hydroxy ethyl Thiamin diphosphate <=> (S)-2-Aceto-2-hydroxybutanoate + Thiamine diphosphate  (cytosol)
   Genes: ERR2221288.contigs.RAST.CDS.955 and ERR2221288.contigs.RAST.CDS.956

19. pyruvatethiamin diphosphate acetaldehydetransferase, EC 2.2.1.6
   proton + Pyruvate + Thiamine diphosphate => Carbon dioxide + Hydroxy ethyl Thiamin diphosphate  (cytosol)
   Genes: (ERR2221288.contigs.RAST.CDS.956 and ERR2221288.contigs.RAST.CDS.955) or ERR2221288.contigs.RAST.CDS.1566 or (ERR2221288.contigs.RAST.CDS.1592 and ERR2221288.contigs.RAST.CDS.1593)

20. Lipoamide synthase, EC 1.2.4.1
   S-Acetyldihydrolipoamide + Thiamine diphosphate => Hydroxy ethyl Thiamin diphosphate + lipoamide  (cytosol)
   Genes: ERR2221288.contigs.RAST.CDS.1593 and ERR2221288.contigs.RAST.CDS.1592

21. (S)-2-Acetolactate isomerase, EC 5.4.99.3, 1.1.1.86
   (S)-2-Acetolactate <=> 2-Oxo-3-hydroxyisovalerate  (cytosol)
   Genes: ERR2221288.contigs.RAST.CDS.957

22. ketol-acid reductoisomerase (2,3-dihydroxy-3-methylbutanoate), EC 1.1.1.86
   (R)-2,3-Dihydroxy-3-methylbutanoate + Nicotinamide adenine dinucleotide phosphate <=> 2-Oxo-3-hydroxyisovalerate + proton + Nicotinamide adenine dinucleotide phosphate - reduced  (cytosol)
   Genes: ERR2221288.contigs.RAST.CDS.957

Subsystem: Valine, leucine, and isoleucine metabolism